Pathway: Glyoxylate and dicarboxylate metabolism - Parasaccharibacter sp. TMW 2.1888
KEGG pathway parz00630
Organism: Parasaccharibacter sp. TMW 2.1888 (Prokaryotes > Bacteria > Alphaproteobacteria > Parasaccharibacter)
Derived from the reference map by orthology, which does not show that the pathway is active here.
Class: Metabolism > Carbohydrate metabolism

Reactions
  2-Phosphoglycolate => Glycolate. 2-Phosphoglycolate + H2O <=> Glycolate + Orthophosphate (R01334, EC 3.1.3.18). Catalysed by phosphoglycolate phosphatase: DTQ13_07085.
  Hydrogen peroxide => Oxygen. 2 Hydrogen peroxide <=> Oxygen + 2 H2O (R00009, EC 1.11.1.6). Catalysed by catalase: DTQ13_03605, DTQ13_04320.
  Glycine => L-Serine. 5,10-Methylenetetrahydrofolate + Glycine + H2O <=> Tetrahydrofolate + L-Serine (R00945, EC 2.1.2.1). Catalysed by glycine hydroxymethyltransferase: DTQ13_08435.
  Glycine => Ammonia. Glycine + Tetrahydrofolate + NAD+ <=> 5,10-Methylenetetrahydrofolate + Ammonia + CO2 + NADH + H+ (R01221, EC 1.4.1.27). Catalysed by dihydrolipoyl dehydrogenase: lpdA (DTQ13_08335); glycine cleavage system T protein (aminomethyltransferase): gcvT (DTQ13_04400).
  Acetyl-CoA + Oxaloacetate <=> Citrate. Citrate + CoA <=> Acetyl-CoA + H2O + Oxaloacetate (R00351, EC 2.3.3.1). Catalysed by citrate synthase: DTQ13_06990.
  Citrate <=> cis-Aconitate. Citrate <=> cis-Aconitate + H2O (R01325, EC 4.2.1.3). Catalysed by aconitate hydratase A / 2-methylisocitrate dehydratase: acnA (DTQ13_06995).
  cis-Aconitate <=> Isocitrate. Isocitrate <=> cis-Aconitate + H2O (R01900, EC 4.2.1.3). Catalysed by aconitate hydratase A / 2-methylisocitrate dehydratase: acnA.
  L-Glutamate => L-Glutamine. ATP + L-Glutamate + Ammonia <=> ADP + Orthophosphate + L-Glutamine (R00253, EC 6.3.1.2). Catalysed by glutamine synthetase: glnA (DTQ13_04415).
  D-Glycerate => 2-Phospho-D-glycerate. D-Glycerate + ATP <=> 2-Phospho-D-glycerate + ADP (R08572, EC 2.7.1.165). Catalysed by glycerate 2-kinase: DTQ13_06005.
  4-Hydroxy-2-oxoglutarate <=> Pyruvate + Glyoxylate (R00470, EC 4.1.3.42). Catalysed by 2-dehydro-3-deoxyphosphogluconate aldolase / (4S)-4-hydroxy-2-oxoglutarate aldolase: eda (DTQ13_02245).
